One subsystem of EMBL GEMs Alkalibacter saccharofermentans DSM 14828, a genome-scale metabolic model of Alkalibacter saccharofermentans DSM 14828: 4 reactions and 2 genes.
The model file names no subsystems; reactions are grouped by the subsystem or pathway that their identifiers have in BiGG, VMH, KEGG or MetaCyc, so a group may be only a fragment of its pathway.

reaction | equation | compartment | EC | gene rule | PMID
Alpha-glucuronidase, de-branching xylan | H2O + Xylan (4 backbone units, 1 glcur side chain) ⇌ D-Glucuronate + Xylotetraose | cytosol | - | - | -
Exo-xylosidase | 3 H2O + Xylotetraose ⇌ 4 D-Xylose | cytosol | - | WP_073269370.1 or WP_073269643.1 | -
Exo-xylosidase | 2 H2O + Xylotriose ⇌ 3 D-Xylose | cytosol | - | WP_073269370.1 or WP_073269643.1 | -
Exo-xylosidase | H2O + Xylobiose ⇌ 2 D-Xylose | cytosol | - | WP_073269370.1 or WP_073269643.1 | -

Genes: WP_073269370.1, WP_073269643.1

Subsystem: Xylan Metabolism